Organism: Brassica rapa

Inferred computationally, by protein orthology, from the curated rice pathway; names of forms and residue numbers follow that pathway's proteins.

Steps in order:

1. 8-amino-7-oxononanoate synthase
Equation: pimeloyl-CoA + L-Ala → 7-keto-8-aminopelargonate + CO2 + CoA-SH
Compartment: cytosol
Enzyme or catalyst: 8-amino-7-oxononanoate synthase, 8-amino-7-oxononanoate synthase activity (EC 2.3.1.47)
Where:
  L-Ala = L-alanine zwitterion
  7-keto-8-aminopelargonate = 8-amino-7-oxononanoic acid
  CoA-SH = coenzyme A(4-)
  8-amino-7-oxononanoate synthase = any of Homologues of aminotransferase (LOC_OS02G56300.1), Homologues of Threonine aldolase, Homologues of serine palmitoyltransferase 2 (LOC_OS11G31640.1)
  Homologues of aminotransferase (LOC_OS02G56300.1) = any of A03p070370.1_BraROA, A01g500290.1_BraROA
  Homologues of Threonine aldolase = any of A05p053280.1_BraROA, A08p043750.1_BraROA, A06p006520.1_BraROA
  Homologues of serine palmitoyltransferase 2 (LOC_OS11G31640.1) = any of A06p034340.1_BraROA, A01p028100.1_BraROA, A06g506640.1_BraROA
Next: step 2

2. adenosylmethionine--8-amino-7-oxononanoate aminotransferase
Equation: 7-keto-8-aminopelargonate + AdoMet → S-adenosyl-4-methylthio-2-oxobutanoate + 7,8-diaminopelargonate
Compartment: cytosol
Enzyme or catalyst: adenosylmethionine--8-amino-7-oxononanoate transaminase, S-adenosyl-L-methionine:8-amino-7-oxononanoate transaminase activity (EC 2.6.1.62)
Where:
  AdoMet = S-adenosyl-L-methionine zwitterion
  S-adenosyl-4-methylthio-2-oxobutanoate = S-adenosyl-4-methylthio-2-oxobutanoic acid
  7,8-diaminopelargonate = 7,8-diaminononanoic acid
  adenosylmethionine--8-amino-7-oxononanoate transaminase = any of Homologues of aminotransferase (LOC_OS08G10510.1), Homologues of aminotransferase (LOC_OS05G39770.1), A06p054860.1_BraROA, Homologues of aminotransferase (LOC_OS08G14770.1)
  Homologues of aminotransferase (LOC_OS08G10510.1) = any of A05p035800.1_BraROA, A01p044290.1_BraROA
  Homologues of aminotransferase (LOC_OS05G39770.1) = any of A05p009150.1_BraROA, A03p021920.1_BraROA, A03p038420.1_BraROA, A04p035040.1_BraROA
  Homologues of aminotransferase (LOC_OS08G14770.1) = any of A03p013290.1_BraROA, A10p020930.1_BraROA

3. biotin synthase
Equation: a sulfurated sulfur donor + a sulfur donor + dethiobiotin → an unsulfurated sulfur acceptor + 9-mercaptodethiobiotin
Compartment: cytosol
Enzyme or catalyst: Homologues of biotin synthase (LOC_OS08G42730.1), biotin synthase activity (EC 2.8.1.6)
Where:
  Homologues of biotin synthase (LOC_OS08G42730.1) = any of A03p024980.1_BraROA, A05p005000.1_BraROA
Next: step 4

4. biotin synthase
Equation: 9-mercaptodethiobiotin → Btn
Compartment: cytosol
Enzyme or catalyst: Homologues of biotin synthase (LOC_OS08G42730.1), biotin synthase activity (EC 2.8.1.6)
Where:
  Btn = biotin

Genes (19): A01g500290.1_BraROA, A01p028100.1_BraROA, A01p044290.1_BraROA, A03p013290.1_BraROA, A03p021920.1_BraROA, A03p024980.1_BraROA, A03p038420.1_BraROA, A03p070370.1_BraROA, A04p035040.1_BraROA, A05p005000.1_BraROA, A05p009150.1_BraROA, A05p035800.1_BraROA, A05p053280.1_BraROA, A06g506640.1_BraROA, A06p006520.1_BraROA, A06p034340.1_BraROA, A06p054860.1_BraROA, A08p043750.1_BraROA, A10p020930.1_BraROA

Name of the pathway: Biotin biosynthesis II
Plant Reactome R-BRA-1119610; GO: biotin biosynthetic process (GO:0009102)

Part of: Cofactor biosyntheses